Trehalose biosynthesis in Microbacterium hominis

Class: Glycan biosynthesis. Proteins placed by automatic annotation (unreviewed entries).

Member: alpha,alpha-trehalose-phosphate synthase (UDP-forming) (EC 2.4.1.15). Genes: RM52_08555 (A0A0B4D0I0)
  D-glucose 6-phosphate + UDP-alpha-D-glucose = alpha,alpha-trehalose 6-phosphate + UDP + H(+) [RHEA:18889]
Member: trehalose-phosphatase (EC 3.1.3.12). Genes: RM52_08550 (A0A0B4C961), otsB (HQM25_07435, A0A7D4QI58)
  alpha,alpha-trehalose 6-phosphate + H2O = alpha,alpha-trehalose + phosphate [RHEA:23420]
Other members. Genes: RM52_12990 (A0A0B4DQ21), treZ (HQM25_07800, A0A7D4TGF3)
